Steroid biosynthesis - Cupriavidus basilensis
KEGG pathway cbw00100
Organism: Cupriavidus basilensis (Prokaryotes > Bacteria > Betaproteobacteria > Cupriavidus)
Projected from a reference pathway through KEGG orthologs, so not all of it need apply to this organism.
Class: Metabolism > Lipid metabolism

[Reactions]
- trans,trans-Farnesyl diphosphate => Presqualene diphosphate. 2 trans,trans-Farnesyl diphosphate <=> Diphosphate + Presqualene diphosphate (R00702, EC 2.5.1.21). Catalysed by farnesyl-diphosphate farnesyltransferase: RR42_s1268.
- Presqualene diphosphate => Squalene. Presqualene diphosphate + NADPH + H+ <=> Diphosphate + Squalene + NADP+ (R02872, EC 2.5.1.21). Catalysed by farnesyl-diphosphate farnesyltransferase: RR42_s1268.
